One subsystem of Path2Models BMID000000140221, a genome-scale metabolic model of Protochlamydia amoebophila (strain UWE25): 6 reactions and 7 genes.
The model assigns no subsystems; reactions are grouped by the KEGG pathway of their KEGG reaction, so a group may be only a fragment of its pathway. Arrows are two-way because the pipeline did not curate directions.

1. L-Glutamate:ammonia ligase (ADP-forming), EC 6.3.1.2
   H(+) + L-glutamine zwitterion + ADP + phosphate ⇌ NH4(+) + ATP + L-glutamate  (intracellular)
   Genes: pc1240
   KEGG R00253

2. L-glutamate:NAD+ oxidoreductase (deaminating), EC 1.4.1.2, 1.4.1.3, 1.4.1.4
   H2O + NAD(+) + L-glutamate ⇌ H(+) + NADH(2-) + NH4(+) + 2-oxoglutarate  (intracellular)
   Genes: pc1496 or pc0069
   KEGG R00243

3. L-glutamate:NAD+ oxidoreductase (transaminating), EC 1.4.1.14
   H(+) + NADH(2-) + 2-oxoglutarate + L-glutamine zwitterion ⇌ NAD(+) + 2 L-glutamate  (intracellular)
   Genes: pc0069 or pc1496
   KEGG R00093

4. L-Glutamate:NADP+ oxidoreductase (transaminating), EC 1.4.1.13
   H(+) + 2-oxoglutarate + L-glutamine zwitterion + NADPH ⇌ NADP(+) + 2 L-glutamate  (intracellular)
   Genes: pc0069 or pc1496
   KEGG R00114

5. L-Glutamate:NADP+ oxidoreductase (deaminating), EC 1.4.1.13, 1.4.1.2, 1.4.1.3, 1.4.1.4
   H2O + NADP(+) + L-glutamate ⇌ H(+) + NH4(+) + 2-oxoglutarate + NADPH  (intracellular)
   Genes: pc0069 or pc1496
   KEGG R00248

6. carbonate hydro-lyase (carbon-dioxide-forming), EC 1.6.5.4, 4.2.1.1
   H(+) + bicarbonate ⇌ CO(2) + H2O  (intracellular)
   Genes: pc0930 or pc1058 or MetaCyc_GH0M_954_MONOMER or MetaCyc_GH0M_1085_MONOMER
   KEGG R00132, R10092

Genes: pc1496, pc0069, pc1240, pc0930, pc1058, MetaCyc_GH0M_954_MONOMER, MetaCyc_GH0M_1085_MONOMER

Subsystem: Nitrogen metabolism